A KEGG organism pathway
Organism: Citrobacter youngae (Prokaryotes > Bacteria > Enterobacteria > Citrobacter)
Genes are placed on KEGG's reference pathway by orthology. The organism may not use every step.

[Genes]
CD187_17885: molecular chaperone HtpG [K04079]
CD187_02710: tRNA-Met [K14230]
CD187_03490: tRNA-Met [K14230]
CD187_04775: tRNA-Met [K14230]
CD187_04780: tRNA-Met [K14230]
CD187_04785: tRNA-Met [K14230]
CD187_16915: tRNA-Met [K14230]
CD187_16935: tRNA-Met [K14230]
CD187_20475: molecular chaperone DnaK [K04043]
groL (CD187_21795): molecular chaperone GroEL [K04077; EC 5.6.1.7]
CD187_10625: gamma-glutamylcyclotransferase [K07232; EC 4.3.2.7]

Name of this pathway: Integrated stress response (ISR) signaling pathway - Citrobacter youngae
KEGG pathway cyo04156
Class: Cellular Processes > Cell growth and death
